Organism: Rhodococcus spongiicola. Proteins placed by automatic annotation (unreviewed entries).

Sub-pathway: D-ribose 5-phosphate from beta-D-ribopyranose
Step 2 of 2: ribokinase (EC 2.7.1.15). Genes: rbsK (EF834_07505, A0A438B1J4)
  D-ribose + ATP = D-ribose 5-phosphate + ADP + H(+) [RHEA:13697]

Pathway: D-ribose degradation (carbohydrate metabolism) in Rhodococcus spongiicola.
